apigeninidin 5-O-glucoside biosynthesis

Organism: Setaria italica
Source: SetariaCyc table of 20230103 (computationally predicted pathway/genome database)

Identifier: PWY-7253
Pathway class: Anthocyanin Biosynthesis
Linked pathways: (2S)-naringenin -> luteolin biosynthesis
Expected taxonomic range: Viridiplantae
Expected taxonomic range: Viridiplantae
References: PMID 11402179, 15944692, 16832053, 12667486, 20458497

Summary (from the reference record of this pathway):
Anthocyanins can be divided in two groups, the common 3-hydroxyanthocyanins which bear a hydroxyl group at the 3-position of the C-ring and the rare 3-deoxyanthocyanidins which are lacking this hydroxyl group. 3-Deoxyanthocyanidins are found mostly in mosses and ferns and have been reported in higher plants especially in the New World angiosperm families Gesneriaceae and Bignoniaceae and some members of the Poaceae such as maize, sorghum and sugarcane. In the highly developed Gesneriaceae species the 3-deoxyanthocyanidins are mostly involved in providing orange-red to scarlet flower colors which have been discussed as attractants for bird pollinators. In addition, they are known to be induced as phytoalexins in response to pathogenic attacks in apple and sorghum [PMID 12667486]. The occurrence of the 3-deoxyanthocyanidins apigeninidin (this pathway) and luteolinidin has been reported from petals of Sinningia cardinalis and silk tissue of maize. Both 3-deoxyanthocyanidins are precursors to the corresponding 5-O-glucosides, i.e. apigeninidin 5-O-glucoside (this pathway) and luteolinidin 5-O-glucoside (see luteolinidin 5-O-glucoside biosynthesis) and the polymerized phlobaphenes in maize [PMID 11402179]. The first committed step of the pathway is the reduction of the respective flavanones forming flavan 4-ols. The structures of the flavan 4-ols have been questioned and a retrodihydrochalcone structure (2,4,4',6-tetrahydroxydihydrochalcone) proposed instead. However, further research is needed to address this question in more detail. Naringenin is the flavanone that starts the apigeninidin 5-O-glucoside biosynthesis. The flavanone 4-reductase catalyzing this reaction has been purified and characterized from Sinningia and maize. It could be demonstrated that the enzyme had a dual activity as it also accepted dihydroflavonols, hence acted as dihydroflavonol 4-reductase (DFR)/flavanone 4-reductase (FNR). The formation of 3-deoxyanthocyanins is influenced by the activity of the flavonoid 3-hydroxylase (F3H), an enzyme involved in the formation of 3-hydroxyanthocyanins, which also competes for the available flavanones. Is the F3H inhibited, e.g in prohexadione-calcium treated Malus [PMID 12667486] or naturally absent or suppressed in certain genotypes the flavanone 4-reductase directs the substrate flow towards the 3-deoxyanthocyanin biosynthesis as no flavan-3,4-diols are available for the dihydroflavonol 4-reductase to act on. The specific anthocyanidin synthase activity which converts the flavanones (here apiforol) to the 3-deoxyanthocyanidins, i.e. apigeninidin has been shown to be expressed in petals of Sinningia but has not yet been purified and characterized. The final step in the pathway is the formation of the 5-O-glucosides which is catalyzed by the 3-deoxyanthocyanin 5-Oglucosyltransferase. This enzyme has been identified and biochemically characterized in petals of Sinningia cardinalis and shown to be very specific for the 3-deoxyanthocyanidins luteolinidin and apigeninidin (this pathway) because it did not accept any other flavonoid substrates (flavonols, flavones, flavanones, 3-hydroxyanthocyanidins) [PMID 20458497]. It has been classified as an UGT88 enzyme, a phylogenetic clade which involves anthocyanidin 5,3-O-glycosyltransferase (see rose anthocyanin biosynthesis I (via cyanidin 5-O-β-D-glucoside)) [PMID 15944692] and chalcone 4'-O-glucosyltransferase (see aurone biosynthesis) [PMID 16832053].

Reactions in order:
1. (2S)-naringenin + NADPH + H+ => apiforol + NADP+ (EC 1.1.1.234; RXN-14425)
   no enzyme is linked to this step in the database
2. apiforol + 2-oxoglutarate + dioxygen => apigeninidin + succinate + CO2 + 2 H2O (EC 1.14.20.-; RXN-14426)
   no enzyme is linked to this step in the database
3. UDP-α-D-glucose + apigeninidin => apigeninidin 5-O-glucoside + UDP + H+ (EC 2.4.1.-; RXN-14427)
   enzyme: apigeninidin 5-O-glucosyltransferase, encoded by Seita.5G309000, Seita.5G308100, Seita.5G309200, Seita.5G312100, Seita.5G308800, Seita.5G309100, Seita.5G309300, Seita.5G308400, Seita.5G308500, Seita.9G409500, Seita.9G183200, Seita.9G236900, Seita.6G101400, Seita.3G171200, Seita.3G372400, Seita.3G171300, Seita.3G170900, Seita.2G324200, Seita.2G324400, Seita.2G033400, Seita.2G324700, Seita.2G161200

Genes (22): Seita.5G309000, Seita.5G308100, Seita.5G309200, Seita.5G312100, Seita.5G308800, Seita.5G309100, Seita.5G309300, Seita.5G308400, Seita.5G308500, Seita.9G409500, Seita.9G183200, Seita.9G236900, Seita.6G101400, Seita.3G171200, Seita.3G372400, Seita.3G171300, Seita.3G170900, Seita.2G324200, Seita.2G324400, Seita.2G033400, Seita.2G324700, Seita.2G161200
